Protein export - Chromohalobacter israelensis
KEGG pathway csa03060
Organism: Chromohalobacter israelensis (Prokaryotes > Bacteria > other Gammaproteobacteria > Chromohalobacter)
The steps and any description are KEGG's general ones. This genome's genes are matched to them by orthology.
Class: Genetic Information Processing > Folding, sorting and degradation

[Genes]
* Csal_0441: protein translocase subunit secY/sec61 alpha [K03076]
* Csal_0408: protein translocase subunit secE/sec61 gamma [K03073]
* Csal_3077: protein translocase subunit secG [K03075]
* Csal_2835: protein-export membrane protein SecD [K03072]
* Csal_2836: protein translocase subunit secF [K03074]
* Csal_2834: protein translocase subunit yajC [K03210]
* Csal_3316: protein translocase subunit yidC [K03217]
* Csal_2181: protein translocase subunit secA [K03070; EC 7.4.2.8]
* Csal_0048: protein translocase subunit secB [K03071]
* Csal_3017: signal recognition particle subunit FFH/SRP54 (srp54) [K03106; EC 3.6.5.4]
* ffs (Csal_R0046): SRP RNA; RNA component of signal recognition particle [K01983]
* Csal_2989: signal recognition particle-docking protein FtsY [K03110]
* Csal_2005: arsenite efflux ATP-binding protein ArsA [K01551; EC 7.3.2.7, 7.3.-.-]
* Csal_0593: twin-arginine translocation protein, TatA/E family [K03116]
* Csal_0592: Sec-independent protein translocase TatB [K03117]
* Csal_0591: Sec-independent protein translocase TatC [K03118]
* Csal_1630: signal peptidase I, Serine peptidase, MEROPS family S26A [K03100; EC 3.4.21.89]
* Csal_0482: lipoprotein signal peptidase [K03101; EC 3.4.23.36]
